A KEGG organism pathway
Organism: Thermaerobacter composti (Prokaryotes > Bacteria > Clostridia > Thermaerobacter)
Genes are placed on KEGG's reference pathway by orthology. The organism may not use every step.
Only part of this genome's gene assignments is listed here.

Reaction sequence 1 (genes listed for only part of it):
1) GTP => (8S)-3',8-Cyclo-7,8-dihydroguanosine 5'-triphosphate. GTP + S-Adenosyl-L-methionine + Reduced acceptor <=> (8S)-3',8-Cyclo-7,8-dihydroguanosine 5'-triphosphate + 5'-Deoxyadenosine + L-Methionine + Acceptor (R09394, EC 4.1.99.22). Catalysed by GTP 3',8-cyclase: moaA (Q5761_07195).
2) (8S)-3',8-Cyclo-7,8-dihydroguanosine 5'-triphosphate => Precursor Z. (8S)-3',8-Cyclo-7,8-dihydroguanosine 5'-triphosphate + H2O <=> Precursor Z + Diphosphate (R11372, EC 4.6.1.17). Catalysed by cyclic pyranopterin monophosphate synthase: moaC (Q5761_01230).
3) Precursor Z => Molybdopterin. Precursor Z + 2 Thiocarboxy-[sulfur-carrier protein] <=> Molybdopterin + 2 Sulfur-carrier protein (R09395, EC 2.8.1.12). Catalysed by MoaE-MoaD fusion protein: Q5761_10705.
4) Molybdopterin => Adenylated molybdopterin. Reaction R09726.
5) Adenylated molybdopterin => Molybdoenzyme molybdenum cofactor. Adenylated molybdopterin + Molybdate <=> Molybdoenzyme molybdenum cofactor + AMP + H2O (R09735, EC 2.10.1.1). Catalysed by molybdopterin molybdotransferase: Q5761_01225, Q5761_07475.

Further reactions:
* GTP => Formamidopyrimidine nucleoside triphosphate. GTP + H2O <=> Formamidopyrimidine nucleoside triphosphate (R00428, EC 3.5.4.16). Catalysed by GTP cyclohydrolase IA: folE (Q5761_07095).
* Formamidopyrimidine nucleoside triphosphate => 2,5-Diaminopyrimidine nucleoside triphosphate. Formamidopyrimidine nucleoside triphosphate + H2O <=> 2,5-Diaminopyrimidine nucleoside triphosphate + Formate (R05046, EC 3.5.4.16). Catalysed by GTP cyclohydrolase IA: folE.
* 2,5-Diaminopyrimidine nucleoside triphosphate <=> 2,5-Diamino-6-(5'-triphosphoryl-3',4'-trihydroxy-2'-oxopentyl)-amino-4-oxopyrimidine (R05048, EC 3.5.4.16). Catalysed by GTP cyclohydrolase IA: folE.
* 2,5-Diamino-6-(5'-triphosphoryl-3',4'-trihydroxy-2'-oxopentyl)-amino-4-oxopyrimidine => 7,8-Dihydroneopterin 3'-triphosphate. 7,8-Dihydroneopterin 3'-triphosphate + H2O <=> 2,5-Diamino-6-(5'-triphosphoryl-3',4'-trihydroxy-2'-oxopentyl)-amino-4-oxopyrimidine (R04639, EC 3.5.4.16). Catalysed by GTP cyclohydrolase IA: folE.
* 6-(Hydroxymethyl)-7,8-dihydropterin => 6-Hydroxymethyl-7,8-dihydropterin diphosphate. ATP + 6-(Hydroxymethyl)-7,8-dihydropterin <=> AMP + 6-Hydroxymethyl-7,8-dihydropterin diphosphate (R03503, EC 2.7.6.3). Catalysed by 2-amino-4-hydroxy-6-hydroxymethyldihydropteridine diphosphokinase: folK (Q5761_00510).
* 6-(Hydroxymethyl)-7,8-dihydropterin => Dihydropteroate. 6-(Hydroxymethyl)-7,8-dihydropterin + 4-Aminobenzoate <=> Dihydropteroate + H2O (R03066, EC 2.5.1.15). Catalysed by dihydropteroate synthase: folP (Q5761_00505).
* 6-Hydroxymethyl-7,8-dihydropterin diphosphate => Dihydropteroate. 6-Hydroxymethyl-7,8-dihydropterin diphosphate + 4-Aminobenzoate <=> Diphosphate + Dihydropteroate (R03067, EC 2.5.1.15). Catalysed by dihydropteroate synthase: folP.
* Dihydropteroate => Dihydrofolate. ATP + Dihydropteroate + L-Glutamate <=> ADP + Orthophosphate + Dihydrofolate (R02237, EC 6.3.2.12, 6.3.2.17). Catalysed by dihydrofolate synthase / folylpolyglutamate synthase: Q5761_01215.
* Tetrahydrofolate <=> THF-L-glutamate. ATP + Tetrahydrofolate + L-Glutamate <=> ADP + Orthophosphate + THF-L-glutamate (R00942, EC 6.3.2.17). Catalysed by dihydrofolate synthase / folylpolyglutamate synthase: Q5761_01215.
* 4a-Hydroxytetrahydrobiopterin => Dihydrobiopterin. 4a-Hydroxytetrahydrobiopterin <=> Dihydrobiopterin + H2O (R04734, EC 4.2.1.96). Catalysed by 4a-hydroxytetrahydrobiopterin dehydratase: Q5761_07385.
* Molybdoenzyme molybdenum cofactor => Guanylyl molybdenum cofactor. Molybdoenzyme molybdenum cofactor + GTP <=> Guanylyl molybdenum cofactor + Diphosphate (R11581, EC 2.7.7.77). Catalysed by molybdenum cofactor guanylyltransferase: Q5761_07485.
* THF-polyglutamate <=> THF-polyglutamate. ATP + THF-polyglutamate(n) + L-Glutamate <=> ADP + Orthophosphate + THF-polyglutamate(n+1) (R04241, EC 6.3.2.17). Catalysed by dihydrofolate synthase / folylpolyglutamate synthase: Q5761_01215.

The pathway described above: Folate biosynthesis - Thermaerobacter composti
KEGG pathway tcp00790
Class: Metabolism > Metabolism of cofactors and vitamins
